Organism: Pelagibacterium luteolum. Proteins placed by automatic annotation (unreviewed entries).

Member: UDP-N-acetylglucosamine diphosphorylase (EC 2.7.7.23); glucosamine-1-phosphate N-acetyltransferase (EC 2.3.1.157). Genes: glmU (SAMN04487974_10564, A0A1G7VWZ8)
  N-acetyl-alpha-D-glucosamine 1-phosphate + UTP + H(+) = UDP-N-acetyl-alpha-D-glucosamine + diphosphate [RHEA:13509]
  alpha-D-glucosamine 1-phosphate + acetyl-CoA = N-acetyl-alpha-D-glucosamine 1-phosphate + CoA + H(+) [RHEA:13725]

Pathway: LPS lipid A biosynthesis (bacterial outer membrane biogenesis) in Pelagibacterium luteolum.
